Organism: Setaria italica
Source: MapMan bin assignment (PLAZA 5.0)

FCP families (19):
Seita.5G387600, Seita.5G327200, Seita.1G350800, Seita.3G255800, Seita.7G013100, Seita.2G142300, Seita.8G133700, Seita.5G369800, Seita.3G131200, Seita.5G235500, Seita.1G248600, Seita.3G181800, Seita.3G211900, Seita.9G087900, Seita.7G176900, Seita.1G350500, Seita.5G261400, Seita.5G399100, Seita.3G073400

Subgroup 2 (1):
Seita.4G007800

MapMan bin: Protein modification > phosphorylation > protein aspartate phosphatase superfamily
Identifier: 18.4.26
Parent bin: Protein modification > phosphorylation
Child terms with annotated genes: Protein modification > phosphorylation > protein aspartate phosphatase superfamily > FCP phosphatase families (19); Protein modification > phosphorylation > protein aspartate phosphatase superfamily > phosphatase (EYA) (1)
